Glycerophospholipid metabolism in Vibrio toranzoniae CECT 7225
Subsystem of EMBL GEMs Vibrio toranzoniae CECT 7225, a genome-scale metabolic model of Vibrio toranzoniae CECT 7225. It holds 148 reactions and 23 genes.
The model file names no subsystems; reactions are grouped by the subsystem or pathway that their identifiers have in BiGG, VMH, KEGG or MetaCyc, so a group may be only a fragment of its pathway.

1. Acyl-(acyl carrier protein):phosphate acyltransferase (C12:0) (ACPPAT120)
   Dodecanoyl-ACP (n-C12:0ACP) + H+ + Phosphate → Acyl carrier protein + Dodecanoly-phosphate (n-C12:0)  (cytosol)
   Genes: acpP [WP_004737381_1] and plsX [WP_060467358_1]

2. Acyl-phosphate:glycerol-3-phosphate acyltransferase (C12:0) (APG3PAT120)
   Dodecanoly-phosphate (n-C12:0) + Glycerol 3-phosphate → 1-dodecanoyl-sn-glycerol 3-phosphate + H+ + Phosphate  (cytosol)
   Genes: plsY [WP_060467132_1]

3. 1-tetradecanoyl-sn-glycerol 3-phosphate O-acyltransferase (n-C12:0) (AGPAT120), EC 2.3.1.51
   1-dodecanoyl-sn-glycerol 3-phosphate + Dodecanoyl-ACP (n-C12:0ACP) → Acyl carrier protein + 1,2-didodecanoyl-sn-glycerol 3-phosphate  (cytosol)
   Genes: OCU50_RS12470 [WP_017055313_1] or OCU50_RS10330 [WP_060467273_1]

4. CDP-diacylglycerol synthetase (n-C12:0) (DASYN120), EC 2.7.7.41
   CTP + H+ + 1,2-didodecanoyl-sn-glycerol 3-phosphate → CDP-1,2-didodecanoylglycerol + Diphosphate  (cytosol)
   Genes: OCU50_RS03395 [WP_060468329_1]

5. Phosphatidylglycerol synthase (n-C12:0) (PGSA120), EC 2.7.8.5
   CDP-1,2-didodecanoylglycerol + Glycerol 3-phosphate → CMP + H+ + Phosphatidylglycerophosphate (didodecanoyl, n-C12:0)  (cytosol)
   Genes: pgsA [WP_060467466_1]

6. Phosphatidylglycerol phosphate phosphatase (n-C14:0) (PGPP120), EC 3.1.3.27
   H2O + Phosphatidylglycerophosphate (didodecanoyl, n-C12:0) → Phosphatidylglycerol (didodecanoyl, n-C12:0) + Phosphate  (cytosol)
   Genes: pgpA [WP_060468368_1] or OCU50_RS17180 [WP_060468941_1]

7. Phosphatidylserine syntase (n-C12:0) (PSSA120), EC 2.7.8.8
   CDP-1,2-didodecanoylglycerol + L-Serine → CMP + H+ + Phosphatidylserine (didodecanoyl, n-C12:0)  (cytosol)
   Genes: pssA [WP_060468804_1]

8. Phosphatidylserine decarboxylase (n-C12:0) (PSD120), EC 4.1.1.65
   H+ + Phosphatidylserine (didodecanoyl, n-C12:0) → CO2 + Phosphatidylethanolamine (didodecanoyl, n-C12:0)  (cytosol)
   Genes: asd [WP_060467027_1]

9. Phosphatidate phosphatase (n-C12:0) (PAPA120)
   H2O + 1,2-didodecanoyl-sn-glycerol 3-phosphate → 1,2-Diacyl-sn-glycerol (didodecanoyl, n-C12:0) + Phosphate  (cytosol)
   Genes: OCU50_RS17180 [WP_060468941_1]

10. Diacylglycerol kinase (n-C12:0) (DAGK120)
   1,2-Diacyl-sn-glycerol (didodecanoyl, n-C12:0) + ATP → ADP + H+ + 1,2-didodecanoyl-sn-glycerol 3-phosphate  (cytosol)
   Genes: OCU50_RS01865 [WP_060467119_1] or OCU50_RS13735 [WP_060468826_1]

11. Acylphosphatase (C12:0) (APH120)
   Dodecanoly-phosphate (n-C12:0) + H2O → Dodecanoate (n-C12:0) + 2 H+ + Phosphate  (cytosol)
   Genes: yccX [WP_060467625_1]

12. Acyl-(acyl carrier protein):phosphate acyltransferase (C14:0) (ACPPAT140)
   H+ + Myristoyl-ACP (n-C14:0ACP) + Phosphate → Acyl carrier protein + Tetradecanoyl-phosphate (n-C14:0)  (cytosol)
   Genes: acpP [WP_004737381_1] and plsX [WP_060467358_1]

13. Acyl-phosphate:glycerol-3-phosphate acyltransferase (C14:0) (APG3PAT140)
   Glycerol 3-phosphate + Tetradecanoyl-phosphate (n-C14:0) → 1-tetradecanoyl-sn-glycerol 3-phosphate + H+ + Phosphate  (cytosol)
   Genes: plsY [WP_060467132_1]

14. 1-tetradecanoyl-sn-glycerol 3-phosphate O-acyltransferase (n-C14:0) (AGPAT140), EC 2.3.1.51
   1-tetradecanoyl-sn-glycerol 3-phosphate + Myristoyl-ACP (n-C14:0ACP) → Acyl carrier protein + 1,2-ditetradecanoyl-sn-glycerol 3-phosphate  (cytosol)
   Genes: OCU50_RS12470 [WP_017055313_1] or OCU50_RS10330 [WP_060467273_1]

15. CDP-diacylglycerol synthetase (n-C14:0) (DASYN140), EC 2.7.7.41
   CTP + H+ + 1,2-ditetradecanoyl-sn-glycerol 3-phosphate → CDP-1,2-ditetradecanoylglycerol + Diphosphate  (cytosol)
   Genes: OCU50_RS03395 [WP_060468329_1]

16. Phosphatidylglycerol synthase (n-C14:0) (PGSA140)
   CDP-1,2-ditetradecanoylglycerol + Glycerol 3-phosphate → CMP + H+ + Phosphatidylglycerophosphate (ditetradecanoyl, n-C14:0)  (cytosol)
   Genes: pgsA [WP_060467466_1]

17. Phosphatidylglycerol phosphate phosphatase (n-C14:0) (PGPP140)
   H2O + Phosphatidylglycerophosphate (ditetradecanoyl, n-C14:0) → Phosphatidylglycerol (ditetradecanoyl, n-C14:0) + Phosphate  (cytosol)
   Genes: pgpA [WP_060468368_1] or OCU50_RS17180 [WP_060468941_1]

18. Phosphatidylserine syntase (n-C14:0) (PSSA140)
   CDP-1,2-ditetradecanoylglycerol + L-Serine → CMP + H+ + Phosphatidylserine (ditetradecanoyl, n-C14:0)  (cytosol)
   Genes: pssA [WP_060468804_1]

19. Phosphatidylserine decarboxylase (n-C14:0) (PSD140)
   H+ + Phosphatidylserine (ditetradecanoyl, n-C14:0) → CO2 + Phosphatidylethanolamine (ditetradecanoyl, n-C14:0)  (cytosol)
   Genes: asd [WP_060467027_1]

20. Phosphatidate phosphatase (n-C14:0) (PAPA140)
   H2O + 1,2-ditetradecanoyl-sn-glycerol 3-phosphate → 1,2-Diacyl-sn-glycerol (ditetradecanoyl, n-C14:0) + Phosphate  (cytosol)
   Genes: OCU50_RS17180 [WP_060468941_1]

21. Diacylglycerol kinase (n-C14:0) (DAGK140)
   1,2-Diacyl-sn-glycerol (ditetradecanoyl, n-C14:0) + ATP → ADP + H+ + 1,2-ditetradecanoyl-sn-glycerol 3-phosphate  (cytosol)
   Genes: OCU50_RS01865 [WP_060467119_1] or OCU50_RS13735 [WP_060468826_1]

22. Acylphosphatase (C14:0) (APH140)
   H2O + Tetradecanoyl-phosphate (n-C14:0) → 2 H+ + Phosphate + Tetradecanoate (n-C14:0)  (cytosol)
   Genes: yccX [WP_060467625_1]

23. Acyl-(acyl carrier protein):phosphate acyltransferase (C14:1) (ACPPAT141)
   H+ + Phosphate + Cis-tetradec-7-enoyl-[acyl-carrier protein] (n-C14:1) → Acyl carrier protein + Tetradecanoyl-phosphate (n-C14:1)  (cytosol)
   Genes: acpP [WP_004737381_1] and plsX [WP_060467358_1]

24. Acyl-phosphate:glycerol-3-phosphate acyltransferase (C14:1) (APG3PAT141)
   Glycerol 3-phosphate + Tetradecanoyl-phosphate (n-C14:1) → 1-tetradec-7-enoyl-sn-glycerol 3-phosphate + H+ + Phosphate  (cytosol)
   Genes: plsY [WP_060467132_1]

25. 1-tetradec-7-enoyl-sn-glycerol 3-phosphate O-acyltransferase (n-C14:1) (AGPAT141), EC 2.3.1.51
   1-tetradec-7-enoyl-sn-glycerol 3-phosphate + Cis-tetradec-7-enoyl-[acyl-carrier protein] (n-C14:1) → Acyl carrier protein + 1,2-ditetradec-7-enoyl-sn-glycerol 3-phosphate  (cytosol)
   Genes: OCU50_RS12470 [WP_017055313_1] or OCU50_RS10330 [WP_060467273_1]

26. CDP-diacylglycerol synthetase (n-C14:1) (DASYN141), EC 2.7.7.41
   CTP + H+ + 1,2-ditetradec-7-enoyl-sn-glycerol 3-phosphate → CDP-1,2-ditetradec-7-enoylglycerol + Diphosphate  (cytosol)
   Genes: OCU50_RS03395 [WP_060468329_1]

27. Phosphatidylglycerol synthase (n-C14:1) (PGSA141)
   CDP-1,2-ditetradec-7-enoylglycerol + Glycerol 3-phosphate → CMP + H+ + Phosphatidylglycerophosphate (ditetradec-7-enoyl, n-C14:1)  (cytosol)
   Genes: pgsA [WP_060467466_1]

28. Phosphatidylglycerol phosphate phosphatase (n-C14:1) (PGPP141)
   H2O + Phosphatidylglycerophosphate (ditetradec-7-enoyl, n-C14:1) → Phosphatidylglycerol (ditetradec-7-enoyl, n-C14:1) + Phosphate  (cytosol)
   Genes: pgpA [WP_060468368_1] or OCU50_RS17180 [WP_060468941_1]

29. Phosphatidylserine syntase (n-C14:1) (PSSA141)
   CDP-1,2-ditetradec-7-enoylglycerol + L-Serine → CMP + H+ + Phosphatidylserine (ditetradec-7-enoyl, n-C14:1)  (cytosol)
   Genes: pssA [WP_060468804_1]

30. Phosphatidylserine decarboxylase (n-C14:1) (PSD141)
   H+ + Phosphatidylserine (ditetradec-7-enoyl, n-C14:1) → CO2 + Phosphatidylethanolamine (ditetradec-7-enoyl, n-C14:1)  (cytosol)
   Genes: asd [WP_060467027_1]

31. Phosphatidate phosphatase (n-C14:1) (PAPA141)
   H2O + 1,2-ditetradec-7-enoyl-sn-glycerol 3-phosphate → 1,2-Diacyl-sn-glycerol (ditetradec-7-enoyl, n-C14:1) + Phosphate  (cytosol)
   Genes: OCU50_RS17180 [WP_060468941_1]

32. Diacylglycerol kinase (n-C14:1) (DAGK141)
   1,2-Diacyl-sn-glycerol (ditetradec-7-enoyl, n-C14:1) + ATP → ADP + H+ + 1,2-ditetradec-7-enoyl-sn-glycerol 3-phosphate  (cytosol)
   Genes: OCU50_RS01865 [WP_060467119_1] or OCU50_RS13735 [WP_060468826_1]

33. Acylphosphatase (C14:1) (APH141)
   H2O + Tetradecanoyl-phosphate (n-C14:1) → 2 H+ + Phosphate + Tetradecenoate (n-C14:1)  (cytosol)
   Genes: yccX [WP_060467625_1]

34. Acyl-(acyl carrier protein):phosphate acyltransferase (C16:0) (ACPPAT160)
   H+ + Palmitoyl-ACP (n-C16:0ACP) + Phosphate → Acyl carrier protein + Hexadecanoyl-phosphate (n-C16:0)  (cytosol)
   Genes: acpP [WP_004737381_1] and plsX [WP_060467358_1]

35. Acyl-phosphate:glycerol-3-phosphate acyltransferase (C16:0) (APG3PAT160)
   Glycerol 3-phosphate + Hexadecanoyl-phosphate (n-C16:0) → 1-hexadecanoyl-sn-glycerol 3-phosphate + H+ + Phosphate  (cytosol)
   Genes: plsY [WP_060467132_1]

36. 1-hexadecanoyl-sn-glycerol 3-phosphate O-acyltransferase (n-C16:0) (AGPAT160), EC 2.3.1.51
   1-hexadecanoyl-sn-glycerol 3-phosphate + Palmitoyl-ACP (n-C16:0ACP) → Acyl carrier protein + 1,2-dihexadecanoyl-sn-glycerol 3-phosphate  (cytosol)
   Genes: OCU50_RS12470 [WP_017055313_1] or OCU50_RS10330 [WP_060467273_1]

37. CDP-diacylglycerol synthetase (n-C16:0) (DASYN160), EC 2.7.7.41
   CTP + H+ + 1,2-dihexadecanoyl-sn-glycerol 3-phosphate → CDP-1,2-dihexadecanoylglycerol + Diphosphate  (cytosol)
   Genes: OCU50_RS03395 [WP_060468329_1]

38. Phosphatidylglycerol synthase (n-C16:0) (PGSA160), EC 2.7.8.5
   CDP-1,2-dihexadecanoylglycerol + Glycerol 3-phosphate → CMP + H+ + Phosphatidylglycerophosphate (dihexadecanoyl, n-C16:0)  (cytosol)
   Genes: pgsA [WP_060467466_1]

39. Phosphatidylglycerol phosphate phosphatase (n-C16:0) (PGPP160), EC 3.1.3.27
   H2O + Phosphatidylglycerophosphate (dihexadecanoyl, n-C16:0) → Phosphatidylglycerol (dihexadecanoyl, n-C16:0) + Phosphate  (cytosol)
   Genes: pgpA [WP_060468368_1] or OCU50_RS17180 [WP_060468941_1]

40. Phosphatidylserine syntase (n-C16:0) (PSSA160), EC 2.7.8.8
   CDP-1,2-dihexadecanoylglycerol + L-Serine → CMP + H+ + Phosphatidylserine (dihexadecanoyl, n-C16:0)  (cytosol)
   Genes: pssA [WP_060468804_1]

41. Phosphatidylserine decarboxylase (n-C16:0) (PSD160), EC 4.1.1.65
   H+ + Phosphatidylserine (dihexadecanoyl, n-C16:0) → CO2 + Phosphatidylethanolamine (dihexadecanoyl, n-C16:0)  (cytosol)
   Genes: asd [WP_060467027_1]

42. Phosphatidate phosphatase (n-C16:0) (PAPA160), EC 3.1.3.4
   H2O + 1,2-dihexadecanoyl-sn-glycerol 3-phosphate → 1,2-Diacyl-sn-glycerol (dihexadecanoyl, n-C16:0) + Phosphate  (cytosol)
   Genes: OCU50_RS17180 [WP_060468941_1]

43. Diacylglycerol kinase (n-C16:0) (DAGK160), EC 2.7.1.107
   1,2-Diacyl-sn-glycerol (dihexadecanoyl, n-C16:0) + ATP → ADP + H+ + 1,2-dihexadecanoyl-sn-glycerol 3-phosphate  (cytosol)
   Genes: OCU50_RS01865 [WP_060467119_1] or OCU50_RS13735 [WP_060468826_1]

44. Acylphosphatase (C16:0) (APH160)
   H2O + Hexadecanoyl-phosphate (n-C16:0) → 2 H+ + Hexadecanoate (n-C16:0) + Phosphate  (cytosol)
   Genes: yccX [WP_060467625_1]

45. 2-acyl-glycerophospho-ethanolamine acyltransferase (n-C16:0) (2AGPEAT160), EC 2.3.1.40
   2-Acyl-sn-glycero-3-phosphoethanolamine (n-C16:0) + ATP + Hexadecanoate (n-C16:0) → AMP + Phosphatidylethanolamine (dihexadecanoyl, n-C16:0) + Diphosphate  (cytosol)
   Genes: OCU50_RS09715 [WP_060468151_1]

46. Acyl-(acyl carrier protein):phosphate acyltransferase (C16:1) (ACPPAT161)
   H+ + Cis-hexadec-9-enoyl-[acyl-carrier protein] (n-C16:1) + Phosphate → Acyl carrier protein + Hexadecanoyl-phosphate (n-C16:1)  (cytosol)
   Genes: acpP [WP_004737381_1] and plsX [WP_060467358_1]

47. Acyl-phosphate:glycerol-3-phosphate acyltransferase (C16:1) (APG3PAT161)
   Glycerol 3-phosphate + Hexadecanoyl-phosphate (n-C16:1) → 1-hexadec-9-enoyl-sn-glycerol 3-phosphate + H+ + Phosphate  (cytosol)
   Genes: plsY [WP_060467132_1]

48. 1-hexadec-7-enoyl-sn-glycerol 3-phosphate O-acyltransferase (n-C16:1) (AGPAT161), EC 2.3.1.51
   1-hexadec-9-enoyl-sn-glycerol 3-phosphate + Cis-hexadec-9-enoyl-[acyl-carrier protein] (n-C16:1) → Acyl carrier protein + 1,2-dihexadec-9-enoyl-sn-glycerol 3-phosphate  (cytosol)
   Genes: OCU50_RS12470 [WP_017055313_1] or OCU50_RS10330 [WP_060467273_1]

49. CDP-diacylglycerol synthetase (n-C16:1) (DASYN161), EC 2.7.7.41
   CTP + H+ + 1,2-dihexadec-9-enoyl-sn-glycerol 3-phosphate → CDP-1,2-dihexadec-9-enoylglycerol + Diphosphate  (cytosol)
   Genes: OCU50_RS03395 [WP_060468329_1]

50. Phosphatidylglycerol synthase (n-C16:1) (PGSA161), EC 2.7.8.5
   CDP-1,2-dihexadec-9-enoylglycerol + Glycerol 3-phosphate → CMP + H+ + Phosphatidylglycerophosphate (dihexadec-9-enoyl, n-C16:1)  (cytosol)
   Genes: pgsA [WP_060467466_1]

51. Phosphatidylglycerol phosphate phosphatase (n-C16:1) (PGPP161), EC 3.1.3.27
   H2O + Phosphatidylglycerophosphate (dihexadec-9-enoyl, n-C16:1) → Phosphatidylglycerol (dihexadec-9-enoyl, n-C16:1) + Phosphate  (cytosol)
   Genes: pgpA [WP_060468368_1] or OCU50_RS17180 [WP_060468941_1]

52. Phosphatidylserine syntase (n-C16:1) (PSSA161), EC 2.7.8.8
   CDP-1,2-dihexadec-9-enoylglycerol + L-Serine → CMP + H+ + Phosphatidylserine (dihexadec-9-enoyl, n-C16:1)  (cytosol)
   Genes: pssA [WP_060468804_1]

53. Phosphatidylserine decarboxylase (n-C16:1) (PSD161), EC 4.1.1.65
   H+ + Phosphatidylserine (dihexadec-9-enoyl, n-C16:1) → CO2 + Phosphatidylethanolamine (dihexadec-9enoyl, n-C16:1)  (cytosol)
   Genes: asd [WP_060467027_1]

54. Phosphatidate phosphatase (n-C16:1) (PAPA161)
   H2O + 1,2-dihexadec-9-enoyl-sn-glycerol 3-phosphate → 1,2-Diacyl-sn-glycerol (dihexadec-9-enoyl, n-C16:1) + Phosphate  (cytosol)
   Genes: OCU50_RS17180 [WP_060468941_1]

55. Diacylglycerol kinase (n-C16:1) (DAGK161)
   1,2-Diacyl-sn-glycerol (dihexadec-9-enoyl, n-C16:1) + ATP → ADP + H+ + 1,2-dihexadec-9-enoyl-sn-glycerol 3-phosphate  (cytosol)
   Genes: OCU50_RS01865 [WP_060467119_1] or OCU50_RS13735 [WP_060468826_1]

56. Acylphosphatase (C16:1) (APH161)
   H2O + Hexadecanoyl-phosphate (n-C16:1) → 2 H+ + Hexadecenoate (n-C16:1) + Phosphate  (cytosol)
   Genes: yccX [WP_060467625_1]

57. Acyl-(acyl carrier protein):phosphate acyltransferase (C18:0) (ACPPAT180)
   H+ + Octadecanoyl-ACP (n-C18:0ACP) + Phosphate → Acyl carrier protein + Octadecanoyl-phosphate (n-C18:0)  (cytosol)
   Genes: acpP [WP_004737381_1] and plsX [WP_060467358_1]

58. Acyl-phosphate:glycerol-3-phosphate acyltransferase (C18:0) (APG3PAT180)
   Glycerol 3-phosphate + Octadecanoyl-phosphate (n-C18:0) → 1-octadecanoyl-sn-glycerol 3-phosphate + H+ + Phosphate  (cytosol)
   Genes: plsY [WP_060467132_1]

59. 1-octadecanoyl-sn-glycerol 3-phosphate O-acyltransferase (n-C18:0) (AGPAT180), EC 2.3.1.51
   1-octadecanoyl-sn-glycerol 3-phosphate + Octadecanoyl-ACP (n-C18:0ACP) → Acyl carrier protein + 1,2-dioctadecanoyl-sn-glycerol 3-phosphate  (cytosol)
   Genes: OCU50_RS12470 [WP_017055313_1] or OCU50_RS10330 [WP_060467273_1]

60. CDP-diacylglycerol synthetase (n-C18:0) (DASYN180), EC 2.7.7.41
   CTP + H+ + 1,2-dioctadecanoyl-sn-glycerol 3-phosphate → CDP-1,2-dioctadecanoylglycerol + Diphosphate  (cytosol)
   Genes: OCU50_RS03395 [WP_060468329_1]

61. Phosphatidylglycerol synthase (n-C18:0) (PGSA180), EC 2.7.8.5
   CDP-1,2-dioctadecanoylglycerol + Glycerol 3-phosphate → CMP + H+ + Phosphatidylglycerophosphate (dioctadecanoyl, n-C18:0)  (cytosol)
   Genes: pgsA [WP_060467466_1]

62. Phosphatidylglycerol phosphate phosphatase (n-C18:0) (PGPP180), EC 3.1.3.27
   H2O + Phosphatidylglycerophosphate (dioctadecanoyl, n-C18:0) → Phosphatidylglycerol (dioctadecanoyl, n-C18:0) + Phosphate  (cytosol)
   Genes: pgpA [WP_060468368_1] or OCU50_RS17180 [WP_060468941_1]

63. Phosphatidylserine syntase (n-C18:0) (PSSA180), EC 2.7.8.8
   CDP-1,2-dioctadecanoylglycerol + L-Serine → CMP + H+ + Phosphatidylserine (dioctadecanoyl, n-C18:0)  (cytosol)
   Genes: pssA [WP_060468804_1]

64. Phosphatidylserine decarboxylase (n-C18:0) (PSD180), EC 4.1.1.65
   H+ + Phosphatidylserine (dioctadecanoyl, n-C18:0) → CO2 + Phosphatidylethanolamine (dioctadecanoyl, n-C18:0)  (cytosol)
   Genes: asd [WP_060467027_1]

65. Phosphatidate phosphatase (n-C18:0) (PAPA180)
   H2O + 1,2-dioctadecanoyl-sn-glycerol 3-phosphate → 1,2-Diacyl-sn-glycerol (dioctadecanoyl, n-C18:0) + Phosphate  (cytosol)
   Genes: OCU50_RS17180 [WP_060468941_1]

66. Diacylglycerol kinase (n-C18:0) (DAGK180)
   1,2-Diacyl-sn-glycerol (dioctadecanoyl, n-C18:0) + ATP → ADP + H+ + 1,2-dioctadecanoyl-sn-glycerol 3-phosphate  (cytosol)
   Genes: OCU50_RS01865 [WP_060467119_1] or OCU50_RS13735 [WP_060468826_1]

67. Acylphosphatase (C18:0) (APH180)
   H2O + Octadecanoyl-phosphate (n-C18:0) → 2 H+ + Octadecanoate (n-C18:0) + Phosphate  (cytosol)
   Genes: yccX [WP_060467625_1]

68. 2-acyl-glycerophospho-ethanolamine acyltransferase (n-C18:0) (2AGPEAT180), EC 2.3.1.40
   2-Acyl-sn-glycero-3-phosphoethanolamine (n-C18:0) + ATP + Octadecanoate (n-C18:0) → AMP + Phosphatidylethanolamine (dioctadecanoyl, n-C18:0) + Diphosphate  (cytosol)
   Genes: OCU50_RS09715 [WP_060468151_1]

69. Acyl-(acyl carrier protein):phosphate acyltransferase (C18:1) (ACPPAT181)
   H+ + Cis-octadec-11-enoyl-[acyl-carrier protein] (n-C18:1) + Phosphate → Acyl carrier protein + Octadecanoyl-phosphate (n-C18:1)  (cytosol)
   Genes: acpP [WP_004737381_1] and plsX [WP_060467358_1]

70. Acyl-phosphate:glycerol-3-phosphate acyltransferase (C18:1) (APG3PAT181)
   Glycerol 3-phosphate + Octadecanoyl-phosphate (n-C18:1) → 1-octadec-11-enoyl-sn-glycerol 3-phosphate + H+ + Phosphate  (cytosol)
   Genes: plsY [WP_060467132_1]

71. 1-octadec-7-enoyl-sn-glycerol 3-phosphate O-acyltransferase (n-C18:1) (AGPAT181), EC 2.3.1.51
   1-octadec-11-enoyl-sn-glycerol 3-phosphate + Cis-octadec-11-enoyl-[acyl-carrier protein] (n-C18:1) → Acyl carrier protein + 1,2-dioctadec-11-enoyl-sn-glycerol 3-phosphate  (cytosol)
   Genes: OCU50_RS12470 [WP_017055313_1] or OCU50_RS10330 [WP_060467273_1]

72. CDP-diacylglycerol synthetase (n-C18:1) (DASYN181), EC 2.7.7.41
   CTP + H+ + 1,2-dioctadec-11-enoyl-sn-glycerol 3-phosphate → CDP-1,2-dioctadec-11-enoylglycerol + Diphosphate  (cytosol)
   Genes: OCU50_RS03395 [WP_060468329_1]

73. Phosphatidylglycerol synthase (n-C18:1) (PGSA181), EC 2.7.8.5
   CDP-1,2-dioctadec-11-enoylglycerol + Glycerol 3-phosphate → CMP + H+ + Phosphatidylglycerophosphate (dioctadec-11-enoyl, n-C18:1)  (cytosol)
   Genes: pgsA [WP_060467466_1]

74. Phosphatidylglycerol phosphate phosphatase (n-C18:1) (PGPP181), EC 3.1.3.27
   H2O + Phosphatidylglycerophosphate (dioctadec-11-enoyl, n-C18:1) → Phosphatidylglycerol (dioctadec-11-enoyl, n-C18:1) + Phosphate  (cytosol)
   Genes: pgpA [WP_060468368_1] or OCU50_RS17180 [WP_060468941_1]

75. Phosphatidylserine syntase (n-C18:1) (PSSA181), EC 2.7.8.8
   CDP-1,2-dioctadec-11-enoylglycerol + L-Serine → CMP + H+ + Phosphatidylserine (dioctadec-11-enoyl, n-C18:1)  (cytosol)
   Genes: pssA [WP_060468804_1]

76. Phosphatidylserine decarboxylase (n-C18:1) (PSD181), EC 4.1.1.65
   H+ + Phosphatidylserine (dioctadec-11-enoyl, n-C18:1) → CO2 + Phosphatidylethanolamine (dioctadec-11-enoyl, n-C18:1)  (cytosol)
   Genes: asd [WP_060467027_1]

77. Phosphatidate phosphatase (n-C18:1) (PAPA181)
   H2O + 1,2-dioctadec-11-enoyl-sn-glycerol 3-phosphate → 1,2-Diacyl-sn-glycerol (dioctadec-11-enoyl, n-C18:1) + Phosphate  (cytosol)
   Genes: OCU50_RS17180 [WP_060468941_1]

78. Diacylglycerol kinase (n-C18:1) (DAGK181)
   1,2-Diacyl-sn-glycerol (dioctadec-11-enoyl, n-C18:1) + ATP → ADP + H+ + 1,2-dioctadec-11-enoyl-sn-glycerol 3-phosphate  (cytosol)
   Genes: OCU50_RS01865 [WP_060467119_1] or OCU50_RS13735 [WP_060468826_1]

79. Acylphosphatase (C18:1) (APH181)
   H2O + Octadecanoyl-phosphate (n-C18:1) → 2 H+ + Octadecenoate (n-C18:1) + Phosphate  (cytosol)
   Genes: yccX [WP_060467625_1]

80. Glycerol-3-phosphate dehydrogenase (NADP) (G3PD2_1), EC 1.1.1.94
   Dihydroxyacetone phosphate + H+ + NADPH → Glycerol 3-phosphate + NADP+  (cytosol)
   Genes: gpsA [WP_060466964_1]

81. Glycerol-3-phosphate acyltransferase (C12:0) (G3PAT120), EC 2.3.1.15
   Dodecanoyl-ACP (n-C12:0ACP) + Glycerol 3-phosphate → 1-dodecanoyl-sn-glycerol 3-phosphate + Acyl carrier protein  (cytosol)
   Genes: plsB [WP_060468827_1] or (acpP [WP_004737381_1] and plsB [WP_060468827_1])

82. Glycerol-3-phosphate acyltransferase (C14:0) (G3PAT140), EC 2.3.1.15
   Glycerol 3-phosphate + Myristoyl-ACP (n-C14:0ACP) → 1-tetradecanoyl-sn-glycerol 3-phosphate + Acyl carrier protein  (cytosol)
   Genes: plsB [WP_060468827_1] or (acpP [WP_004737381_1] and plsB [WP_060468827_1])

83. Glycerol-3-phosphate acyltransferase (C14:1) (G3PAT141), EC 2.3.1.15
   Glycerol 3-phosphate + Cis-tetradec-7-enoyl-[acyl-carrier protein] (n-C14:1) → 1-tetradec-7-enoyl-sn-glycerol 3-phosphate + Acyl carrier protein  (cytosol)
   Genes: plsB [WP_060468827_1] or (acpP [WP_004737381_1] and plsB [WP_060468827_1])

84. Glycerol-3-phosphate acyltransferase (C16:0) (G3PAT160), EC 2.3.1.15
   Glycerol 3-phosphate + Palmitoyl-ACP (n-C16:0ACP) → 1-hexadecanoyl-sn-glycerol 3-phosphate + Acyl carrier protein  (cytosol)
   Genes: plsB [WP_060468827_1] or (acpP [WP_004737381_1] and plsB [WP_060468827_1])

85. Glycerol-3-phosphate acyltransferase (C16:1) (G3PAT161), EC 2.3.1.15
   Glycerol 3-phosphate + Cis-hexadec-9-enoyl-[acyl-carrier protein] (n-C16:1) → 1-hexadec-9-enoyl-sn-glycerol 3-phosphate + Acyl carrier protein  (cytosol)
   Genes: plsB [WP_060468827_1] or (acpP [WP_004737381_1] and plsB [WP_060468827_1])

86. Glycerol-3-phosphate acyltransferase (C18:0) (G3PAT180), EC 2.3.1.15
   Glycerol 3-phosphate + Octadecanoyl-ACP (n-C18:0ACP) → 1-octadecanoyl-sn-glycerol 3-phosphate + Acyl carrier protein  (cytosol)
   Genes: plsB [WP_060468827_1] or (acpP [WP_004737381_1] and plsB [WP_060468827_1])

87. Glycerol-3-phosphate acyltransferase (C18:1) (G3PAT181), EC 2.3.1.15
   Glycerol 3-phosphate + Cis-octadec-11-enoyl-[acyl-carrier protein] (n-C18:1) → 1-octadec-11-enoyl-sn-glycerol 3-phosphate + Acyl carrier protein  (cytosol)
   Genes: plsB [WP_060468827_1] or (acpP [WP_004737381_1] and plsB [WP_060468827_1])

88. Glycerophosphodiester phosphodiesterase (Glycerophosphocholine) (GPDDA1), EC 3.1.4.46
   Sn-Glycero-3-phosphocholine + H2O → Choline + Glycerol 3-phosphate + H+  (cytosol)
   Genes: glpQ [WP_060466985_1] or OCU50_RS17045 [WP_060469430_1]

89. Glycerophosphodiester phosphodiesterase (Glycerophosphocholine) (GPDDA1pp), EC 3.1.4.46
   Sn-Glycero-3-phosphocholine + H2O → Choline + Glycerol 3-phosphate + H+  (periplasm)
   Genes: glpQ [WP_060466985_1]

90. Glycerophosphodiester phosphodiesterase (Glycerophosphoserine) (GPDDA3), EC 3.1.4.46
   Glycerophosphoserine + H2O → Glycerol 3-phosphate + H+ + L-Serine  (cytosol)
   Genes: glpQ [WP_060466985_1] or OCU50_RS17045 [WP_060469430_1]

91. Glycerophosphodiester phosphodiesterase (Glycerophosphoserine) (GPDDA3pp), EC 3.1.4.46
   Glycerophosphoserine + H2O → Glycerol 3-phosphate + H+ + L-Serine  (periplasm)
   Genes: glpQ [WP_060466985_1]

92. Glycerophosphodiester phosphodiesterase (Glycerophosphoglycerol) (GPDDA4), EC 3.1.4.46
   Glycerophosphoglycerol + H2O → Glycerol + Glycerol 3-phosphate + H+  (cytosol)
   Genes: glpQ [WP_060466985_1] or OCU50_RS17045 [WP_060469430_1]

93. Glycerophosphodiester phosphodiesterase (Glycerophosphoglycerol) (GPDDA4pp), EC 3.1.4.46
   Glycerophosphoglycerol + H2O → Glycerol + Glycerol 3-phosphate + H+  (periplasm)
   Genes: glpQ [WP_060466985_1]

94. Cardiolipin synthase (periplasmic, n-C12:0) (CLPNS120pp)
   2 Phosphatidylglycerol (didodecanoyl, n-C12:0) ⇌ Cardiolipin (tetradodecanoyl, n-C12:0) + Glycerol  (periplasm)
   Genes: cls [WP_060468002_1] or OCU50_RS18800 [WP_060469215_1]

95. Cardiolipin hydrolase (periplasm, n-C12:0) (CLPNH120pp)
   Cardiolipin (tetradodecanoyl, n-C12:0) + H2O → H+ + 1,2-didodecanoyl-sn-glycerol 3-phosphate + Phosphatidylglycerol (didodecanoyl, n-C12:0)  (periplasm)

96. Phospholipase A2 (phosphatidate, n-C12:0) (periplasm) (PLIPA2A120pp), EC 3.1.1.4
   H2O + 1,2-didodecanoyl-sn-glycerol 3-phosphate → 1-dodecanoyl-sn-glycerol 3-phosphate + Dodecanoate (n-C12:0) + H+  (periplasm)

97. Lysophospholipase L1 (2-acylglycerophosphotidate, n-C12:0) (periplasm) (LPLIPAL1A120pp), EC 3.1.1.5
   1-dodecanoyl-sn-glycerol 3-phosphate + H2O → Dodecanoate (n-C12:0) + Glycerol 3-phosphate + H+  (periplasm)
   Genes: OCU50_RS15190 [WP_060466768_1]

98. Cardiolipin synthase (periplasmic, n-C14:0) (CLPNS140pp)
   2 Phosphatidylglycerol (ditetradecanoyl, n-C14:0) ⇌ Cardiolipin (tetratetradecanoyl, n-C14:0) + Glycerol  (periplasm)
   Genes: cls [WP_060468002_1] or OCU50_RS18800 [WP_060469215_1]

99. Cardiolipin hydrolase (periplasm, n-C14:0) (CLPNH140pp)
   Cardiolipin (tetratetradecanoyl, n-C14:0) + H2O → H+ + 1,2-ditetradecanoyl-sn-glycerol 3-phosphate + Phosphatidylglycerol (ditetradecanoyl, n-C14:0)  (periplasm)

100. Phospholipase A2 (phosphatidate, n-C14:0) (periplasm) (PLIPA2A140pp), EC 3.1.1.4
   H2O + 1,2-ditetradecanoyl-sn-glycerol 3-phosphate → 1-tetradecanoyl-sn-glycerol 3-phosphate + H+ + Tetradecanoate (n-C14:0)  (periplasm)

101. Lysophospholipase L1 (2-acylglycerophosphotidate, n-C14:0) (periplasm) (LPLIPAL1A140pp), EC 3.1.1.5
   1-tetradecanoyl-sn-glycerol 3-phosphate + H2O → Glycerol 3-phosphate + H+ + Tetradecanoate (n-C14:0)  (periplasm)
   Genes: OCU50_RS15190 [WP_060466768_1]

102. Cardiolipin synthase (periplasmic, n-C14:1) (CLPNS141pp)
   2 Phosphatidylglycerol (ditetradec-7-enoyl, n-C14:1) ⇌ Cardiolipin (tetratetradec-7-enoyl, n-C14:1) + Glycerol  (periplasm)
   Genes: cls [WP_060468002_1] or OCU50_RS18800 [WP_060469215_1]

103. Cardiolipin hydrolase (periplasm, n-C14:1) (CLPNH141pp)
   Cardiolipin (tetratetradec-7-enoyl, n-C14:1) + H2O → H+ + 1,2-ditetradec-7-enoyl-sn-glycerol 3-phosphate + Phosphatidylglycerol (ditetradec-7-enoyl, n-C14:1)  (periplasm)

104. Phospholipase A2 (phosphatidate, n-C14:1) (periplasm) (PLIPA2A141pp), EC 3.1.1.4
   H2O + 1,2-ditetradec-7-enoyl-sn-glycerol 3-phosphate → 1-tetradec-7-enoyl-sn-glycerol 3-phosphate + H+ + Tetradecenoate (n-C14:1)  (periplasm)

105. Lysophospholipase L1 (2-acylglycerophosphotidate, n-C14:1) (periplasm) (LPLIPAL1A141pp), EC 3.1.1.5
   1-tetradec-7-enoyl-sn-glycerol 3-phosphate + H2O → Glycerol 3-phosphate + H+ + Tetradecenoate (n-C14:1)  (periplasm)
   Genes: OCU50_RS15190 [WP_060466768_1]

106. Cardiolipin synthase (periplasmic, n-C16:0) (CLPNS160pp)
   2 Phosphatidylglycerol (dihexadecanoyl, n-C16:0) ⇌ Cardiolipin (tetrahexadecanoyl, n-C16:0) + Glycerol  (periplasm)
   Genes: cls [WP_060468002_1] or OCU50_RS18800 [WP_060469215_1]

107. Cardiolipin hydrolase (periplasm, n-C16:0) (CLPNH160pp)
   Cardiolipin (tetrahexadecanoyl, n-C16:0) + H2O → H+ + 1,2-dihexadecanoyl-sn-glycerol 3-phosphate + Phosphatidylglycerol (dihexadecanoyl, n-C16:0)  (periplasm)

108. Phospholipase A2 (phosphatidate, n-C16:0) (periplasm) (PLIPA2A160pp), EC 3.1.1.4
   H2O + 1,2-dihexadecanoyl-sn-glycerol 3-phosphate → 1-hexadecanoyl-sn-glycerol 3-phosphate + H+ + Hexadecanoate (n-C16:0)  (periplasm)

109. Lysophospholipase L1 (2-acylglycerophosphotidate, n-C16:0) (periplasm) (LPLIPAL1A160pp), EC 3.1.1.5
   1-hexadecanoyl-sn-glycerol 3-phosphate + H2O → Glycerol 3-phosphate + H+ + Hexadecanoate (n-C16:0)  (periplasm)
   Genes: OCU50_RS15190 [WP_060466768_1]

110. Cardiolipin synthase (periplasmic, n-C16:1) (CLPNS161pp)
   2 Phosphatidylglycerol (dihexadec-9-enoyl, n-C16:1) ⇌ Cardiolipin (tetrahexadec-9-enoyl, n-C16:1) + Glycerol  (periplasm)
   Genes: cls [WP_060468002_1] or OCU50_RS18800 [WP_060469215_1]

111. Cardiolipin hydrolase (periplasm, n-C16:1) (CLPNH161pp)
   Cardiolipin (tetrahexadec-9-enoyl, n-C16:1) + H2O → H+ + 1,2-dihexadec-9-enoyl-sn-glycerol 3-phosphate + Phosphatidylglycerol (dihexadec-9-enoyl, n-C16:1)  (periplasm)

112. Phospholipase A2 (phosphatidate, n-C16:1) (periplasm) (PLIPA2A161pp)
   H2O + 1,2-dihexadec-9-enoyl-sn-glycerol 3-phosphate → 1-hexadec-9-enoyl-sn-glycerol 3-phosphate + H+ + Hexadecenoate (n-C16:1)  (periplasm)

113. Lysophospholipase L1 (2-acylglycerophosphotidate, n-C16:1) (periplasm) (LPLIPAL1A161pp)
   1-hexadec-9-enoyl-sn-glycerol 3-phosphate + H2O → Glycerol 3-phosphate + H+ + Hexadecenoate (n-C16:1)  (periplasm)
   Genes: OCU50_RS15190 [WP_060466768_1]

114. Cardiolipin synthase (periplasmic, n-C18:0) (CLPNS180pp)
   2 Phosphatidylglycerol (dioctadecanoyl, n-C18:0) ⇌ Cardiolipin (tetraoctadecanoyl, n-C18:0) + Glycerol  (periplasm)
   Genes: cls [WP_060468002_1] or OCU50_RS18800 [WP_060469215_1]

115. Cardiolipin hydrolase (periplasm, n-C18:0) (CLPNH180pp)
   Cardiolipin (tetraoctadecanoyl, n-C18:0) + H2O → H+ + 1,2-dioctadecanoyl-sn-glycerol 3-phosphate + Phosphatidylglycerol (dioctadecanoyl, n-C18:0)  (periplasm)

116. Phospholipase A2 (phosphatidate, n-C18:0) (periplasm) (PLIPA2A180pp), EC 3.1.1.4
   H2O + 1,2-dioctadecanoyl-sn-glycerol 3-phosphate → 1-octadecanoyl-sn-glycerol 3-phosphate + H+ + Octadecanoate (n-C18:0)  (periplasm)

117. Lysophospholipase L1 (2-acylglycerophosphotidate, n-C18:0) (periplasm) (LPLIPAL1A180pp), EC 3.1.1.5
   1-octadecanoyl-sn-glycerol 3-phosphate + H2O → Glycerol 3-phosphate + H+ + Octadecanoate (n-C18:0)  (periplasm)
   Genes: OCU50_RS15190 [WP_060466768_1]

118. Cardiolipin synthase (periplasmic, n-C18:1) (CLPNS181pp)
   2 Phosphatidylglycerol (dioctadec-11-enoyl, n-C18:1) ⇌ Cardiolipin (tetraoctadec-11-enoyl, n-C18:1) + Glycerol  (periplasm)
   Genes: cls [WP_060468002_1] or OCU50_RS18800 [WP_060469215_1]

119. Cardiolipin hydrolase (periplasm, n-C18:1) (CLPNH181pp)
   Cardiolipin (tetraoctadec-11-enoyl, n-C18:1) + H2O → H+ + 1,2-dioctadec-11-enoyl-sn-glycerol 3-phosphate + Phosphatidylglycerol (dioctadec-11-enoyl, n-C18:1)  (periplasm)

120. Phospholipase A2 (phosphatidate, n-C18:1) (periplasm) (PLIPA2A181pp)
   H2O + 1,2-dioctadec-11-enoyl-sn-glycerol 3-phosphate → 1-octadec-11-enoyl-sn-glycerol 3-phosphate + H+ + Octadecenoate (n-C18:1)  (periplasm)

121. Lysophospholipase L1 (2-acylglycerophosphotidate, n-C18:1) (periplasm) (LPLIPAL1A181pp)
   1-octadec-11-enoyl-sn-glycerol 3-phosphate + H2O → Glycerol 3-phosphate + H+ + Octadecenoate (n-C18:1)  (periplasm)
   Genes: OCU50_RS15190 [WP_060466768_1]

122. Glycerophosphodiester phosphodiesterase (Glycerophosphoinositol) (GPDDA5), EC 3.1.4.44
   Sn-Glycero-3-phospho-1-inositol + H2O → Glycerol 3-phosphate + H+ + Myo-Inositol  (cytosol)
   Genes: glpQ [WP_060466985_1] or OCU50_RS17045 [WP_060469430_1]

123. Glycerophosphodiester phosphodiesterase (Glycerophosphoinositol) (GPDDA5pp), EC 3.1.4.44
   Sn-Glycero-3-phospho-1-inositol + H2O → Glycerol 3-phosphate + H+ + Myo-Inositol  (periplasm)
   Genes: glpQ [WP_060466985_1]

124. Lysophospholipase L2 (2-acylglycerophosphoethanolamine, n-C16:0) (LPLIPAL2E160), EC 3.1.1.5
   2-Acyl-sn-glycero-3-phosphoethanolamine (n-C16:0) + H2O → Sn-Glycero-3-phosphoethanolamine + H+ + Hexadecanoate (n-C16:0)  (cytosol)
   Genes: OCU50_RS13855 [WP_060468841_1]

125. Glycerophosphodiester phosphodiesterase (Glycerophosphoethanolamine) (GPDDA2), EC 3.1.4.46
   Sn-Glycero-3-phosphoethanolamine + H2O → Ethanolamine + Glycerol 3-phosphate + H+  (cytosol)
   Genes: glpQ [WP_060466985_1] or OCU50_RS17045 [WP_060469430_1]

126. Lysophospholipase L2 (2-acylglycerophosphoethanolamine, n-C18:0) (LPLIPAL2E180), EC 3.1.1.5
   2-Acyl-sn-glycero-3-phosphoethanolamine (n-C18:0) + H2O → Sn-Glycero-3-phosphoethanolamine + H+ + Octadecanoate (n-C18:0)  (cytosol)
   Genes: OCU50_RS13855 [WP_060468841_1]

127. Phosphatidylglycerol phosphate phosphatase (periplasm, n-C14:0) (PGPP120pp), EC 3.1.3.27
   H2O + Phosphatidylglycerophosphate (didodecanoyl, n-C12:0) → Phosphatidylglycerol (didodecanoyl, n-C12:0) + Phosphate  (periplasm)
   Genes: pgpA [WP_060468368_1] or OCU50_RS17180 [WP_060468941_1]

128. Phosphatidylglycerol phosphate phosphatase (periplasm, n-C14:0) (PGPP140pp)
   H2O + Phosphatidylglycerophosphate (ditetradecanoyl, n-C14:0) → Phosphatidylglycerol (ditetradecanoyl, n-C14:0) + Phosphate  (periplasm)
   Genes: pgpA [WP_060468368_1] or OCU50_RS17180 [WP_060468941_1]

129. Phosphatidylglycerol phosphate phosphatase (periplasm, n-C14:1) (PGPP141pp)
   H2O + Phosphatidylglycerophosphate (ditetradec-7-enoyl, n-C14:1) → Phosphatidylglycerol (ditetradec-7-enoyl, n-C14:1) + Phosphate  (periplasm)
   Genes: pgpA [WP_060468368_1] or OCU50_RS17180 [WP_060468941_1]

130. Phosphatidylglycerol phosphate phosphatase (periplasm, n-C16:0) (PGPP160pp), EC 3.1.3.27
   H2O + Phosphatidylglycerophosphate (dihexadecanoyl, n-C16:0) → Phosphatidylglycerol (dihexadecanoyl, n-C16:0) + Phosphate  (periplasm)
   Genes: pgpA [WP_060468368_1] or OCU50_RS17180 [WP_060468941_1]

131. Phosphatidylglycerol phosphate phosphatase (periplasm, n-C16:1) (PGPP161pp), EC 3.1.3.27
   H2O + Phosphatidylglycerophosphate (dihexadec-9-enoyl, n-C16:1) → Phosphatidylglycerol (dihexadec-9-enoyl, n-C16:1) + Phosphate  (periplasm)
   Genes: pgpA [WP_060468368_1] or OCU50_RS17180 [WP_060468941_1]

132. Phosphatidylglycerol phosphate phosphatase (periplasm, n-C18:0) (PGPP180pp), EC 3.1.3.27
   H2O + Phosphatidylglycerophosphate (dioctadecanoyl, n-C18:0) → Phosphatidylglycerol (dioctadecanoyl, n-C18:0) + Phosphate  (periplasm)
   Genes: pgpA [WP_060468368_1] or OCU50_RS17180 [WP_060468941_1]

133. Phosphatidylglycerol phosphate phosphatase (periplasm, n-C18:1) (PGPP181pp), EC 3.1.3.27
   H2O + Phosphatidylglycerophosphate (dioctadec-11-enoyl, n-C18:1) → Phosphatidylglycerol (dioctadec-11-enoyl, n-C18:1) + Phosphate  (periplasm)
   Genes: pgpA [WP_060468368_1] or OCU50_RS17180 [WP_060468941_1]

134. Phospholipase A2 (phosphatidylethanolamine, n-C12:0) (periplasm) (PLIPA2E120pp)
   H2O + Phosphatidylethanolamine (didodecanoyl, n-C12:0) → 1-Acyl-sn-glycero-3-phosphoethanolamine (n-C12:0) + Dodecanoate (n-C12:0) + H+  (periplasm)

135. Lysophospholipase L1 (2-acylglycerophosphoethanolamine, n-C12:0) (periplasm) (LPLIPAL1E120pp)
   1-Acyl-sn-glycero-3-phosphoethanolamine (n-C12:0) + H2O → Dodecanoate (n-C12:0) + Sn-Glycero-3-phosphoethanolamine + H+  (periplasm)
   Genes: OCU50_RS15190 [WP_060466768_1]

136. Glycerophosphodiester phosphodiesterase (Glycerophosphoethanolamine) (GPDDA2pp), EC 3.1.4.46
   Sn-Glycero-3-phosphoethanolamine + H2O → Ethanolamine + Glycerol 3-phosphate + H+  (periplasm)
   Genes: glpQ [WP_060466985_1]

137. Phospholipase A2 (phosphatidylethanolamine, n-C14:0) (periplasm) (PLIPA2E140pp)
   H2O + Phosphatidylethanolamine (ditetradecanoyl, n-C14:0) → 1-Acyl-sn-glycero-3-phosphoethanolamine (n-C14:0) + H+ + Tetradecanoate (n-C14:0)  (periplasm)

138. Lysophospholipase L1 (2-acylglycerophosphoethanolamine, n-C14:0) (periplasm) (LPLIPAL1E140pp)
   1-Acyl-sn-glycero-3-phosphoethanolamine (n-C14:0) + H2O → Sn-Glycero-3-phosphoethanolamine + H+ + Tetradecanoate (n-C14:0)  (periplasm)
   Genes: OCU50_RS15190 [WP_060466768_1]

139. Phospholipase A2 (phosphatidylethanolamine, n-C14:1) (periplasm) (PLIPA2E141pp)
   H2O + Phosphatidylethanolamine (ditetradec-7-enoyl, n-C14:1) → 1-Acyl-sn-glycero-3-phosphoethanolamine (n-C14:1) + H+ + Tetradecenoate (n-C14:1)  (periplasm)

140. Lysophospholipase L1 (2-acylglycerophosphoethanolamine, n-C14:1) (periplasm) (LPLIPAL1E141pp)
   1-Acyl-sn-glycero-3-phosphoethanolamine (n-C14:1) + H2O → Sn-Glycero-3-phosphoethanolamine + H+ + Tetradecenoate (n-C14:1)  (periplasm)
   Genes: OCU50_RS15190 [WP_060466768_1]

141. Phospholipase A2 (phosphatidylethanolamine, n-C16:0) (periplasm) (PLIPA2E160pp)
   H2O + Phosphatidylethanolamine (dihexadecanoyl, n-C16:0) → 1-Acyl-sn-glycero-3-phosphoethanolamine (n-C16:0) + H+ + Hexadecanoate (n-C16:0)  (periplasm)

142. Lysophospholipase L1 (2-acylglycerophosphoethanolamine, n-C16:0) (periplasm) (LPLIPAL1E160pp)
   1-Acyl-sn-glycero-3-phosphoethanolamine (n-C16:0) + H2O → Sn-Glycero-3-phosphoethanolamine + H+ + Hexadecanoate (n-C16:0)  (periplasm)
   Genes: OCU50_RS15190 [WP_060466768_1]

143. Phospholipase A2 (phosphatidylethanolamine, n-C16:1) (periplasm) (PLIPA2E161pp)
   H2O + Phosphatidylethanolamine (dihexadec-9enoyl, n-C16:1) → 1-Acyl-sn-glycero-3-phosphoethanolamine (n-C16:1) + H+ + Hexadecenoate (n-C16:1)  (periplasm)

144. Lysophospholipase L1 (2-acylglycerophosphoethanolamine, n-C16:1) (periplasm) (LPLIPAL1E161pp)
   1-Acyl-sn-glycero-3-phosphoethanolamine (n-C16:1) + H2O → Sn-Glycero-3-phosphoethanolamine + H+ + Hexadecenoate (n-C16:1)  (periplasm)
   Genes: OCU50_RS15190 [WP_060466768_1]

145. Phospholipase A2 (phosphatidylethanolamine, n-C18:0) (periplasm) (PLIPA2E180pp)
   H2O + Phosphatidylethanolamine (dioctadecanoyl, n-C18:0) → 1-Acyl-sn-glycero-3-phosphoethanolamine (n-C18:0) + H+ + Octadecanoate (n-C18:0)  (periplasm)

146. Lysophospholipase L1 (2-acylglycerophosphoethanolamine, n-C18:0) (periplasm) (LPLIPAL1E180pp)
   1-Acyl-sn-glycero-3-phosphoethanolamine (n-C18:0) + H2O → Sn-Glycero-3-phosphoethanolamine + H+ + Octadecanoate (n-C18:0)  (periplasm)
   Genes: OCU50_RS15190 [WP_060466768_1]

147. Phospholipase A2 (phosphatidylethanolamine, n-C18:1) (periplasm) (PLIPA2E181pp)
   H2O + Phosphatidylethanolamine (dioctadec-11-enoyl, n-C18:1) → 1-Acyl-sn-glycero-3-phosphoethanolamine (n-C18:1) + H+ + Octadecenoate (n-C18:1)  (periplasm)

148. Lysophospholipase L1 (2-acylglycerophosphoethanolamine, n-C18:1) (periplasm) (LPLIPAL1E181pp)
   1-Acyl-sn-glycero-3-phosphoethanolamine (n-C18:1) + H2O → Sn-Glycero-3-phosphoethanolamine + H+ + Octadecenoate (n-C18:1)  (periplasm)
   Genes: OCU50_RS15190 [WP_060466768_1]

Genes: OCU50_RS09715, acpP, plsX, OCU50_RS12470, OCU50_RS10330, plsY, yccX, cls, OCU50_RS18800, OCU50_RS01865, OCU50_RS13735, OCU50_RS03395, plsB, gpsA, glpQ, OCU50_RS17045, OCU50_RS15190, OCU50_RS13855, OCU50_RS17180, pgpA, pgsA, asd, pssA